Propanoate degradation in Pseudoxanthomonas composti

Class: Organic acid metabolism. Proteins placed by automatic annotation (unreviewed entries).

Member: aconitate hydratase (EC 4.2.1.3); 2-methylisocitrate dehydratase (EC 4.2.1.99). Genes: acnB (EPA99_05355, A0A4Q1JXE5)
  citrate = D-threo-isocitrate [RHEA:10336]
  (2S,3R)-3-hydroxybutane-1,2,3-tricarboxylate = 2-methyl-cis-aconitate + H2O [RHEA:17941]
Member: methylisocitrate lyase (EC 4.1.3.30). Genes: prpB (EPA99_11800, A0A4Q1JWY0)
  (2S,3R)-3-hydroxybutane-1,2,3-tricarboxylate = pyruvate + succinate [RHEA:16809]
